A KEGG organism pathway
Organism: Caulobacter vibrioides NA1000 (Prokaryotes > Bacteria > Alphaproteobacteria > Caulobacter)
The steps and any description are KEGG's general ones. This genome's genes are matched to them by orthology.

## Reaction sequence 1
(1) UDP => dUDP. dUDP + Thioredoxin disulfide + H2O <=> Thioredoxin + UDP (R02018, EC 1.17.4.1). Catalysed by ribonucleoside-diphosphate reductase alpha chain: CCNA_01966, CCNA_03607; ribonucleoside-diphosphate reductase beta chain: CCNA_00261.
(2) dUDP <=> dUTP. ATP + dUDP <=> ADP + dUTP (R02331, EC 2.7.4.6). Catalysed by nucleoside-diphosphate kinase: CCNA_01770.
(3) dUTP => dUMP. dUTP + H2O <=> dUMP + Diphosphate (R02100, EC 3.6.1.23). Catalysed by dUTP diphosphatase: CCNA_03828.
(4) dUMP => dTMP. dUMP + 5,10-Methylenetetrahydrofolate <=> Dihydrofolate + dTMP (R02101, EC 2.1.1.45). Catalysed by thymidylate synthase: CCNA_02208.
(5) dTMP => dTDP. ATP + dTMP <=> ADP + dTDP (R02094, EC 2.7.4.9). Catalysed by dTMP kinase: CCNA_01900.
(6) dTDP <=> dTTP. ATP + dTDP <=> ADP + dTTP (R02093, EC 2.7.4.6). Catalysed by nucleoside-diphosphate kinase: CCNA_01770.

## Reaction sequence 2
(1) UMP <=> UDP. ATP + UMP <=> ADP + UDP (R00158, EC 2.7.4.22). Catalysed by uridylate kinase: CCNA_01998.
(2) UDP <=> UTP. ATP + UDP <=> ADP + UTP (R00156, EC 2.7.4.6). Catalysed by nucleoside-diphosphate kinase: CCNA_01770.
(3) UTP => CTP. ATP + UTP + Ammonia <=> ADP + Orthophosphate + CTP (R00571, EC 6.3.4.2). Catalysed by CTP synthase: CCNA_01791. Alternatively: ATP + UTP + L-Glutamine + H2O <=> ADP + Orthophosphate + CTP + L-Glutamate (R00573, EC 6.3.4.2). Catalysed by CTP synthase: CCNA_01791.
(4) CTP <=> CDP. ATP + CDP <=> ADP + CTP (R00570, EC 2.7.4.6). Catalysed by nucleoside-diphosphate kinase: CCNA_01770.

## Reaction sequence 3
(1) ADP => dADP. dADP + Thioredoxin disulfide + H2O <=> Thioredoxin + ADP (R02017, EC 1.17.4.1). Catalysed by ribonucleoside-diphosphate reductase alpha chain: CCNA_01966, CCNA_03607; ribonucleoside-diphosphate reductase beta chain: CCNA_00261.
(2) dADP => dATP. ATP + dADP <=> ADP + dATP (R01137, EC 2.7.4.6). Catalysed by nucleoside-diphosphate kinase: CCNA_01770.
(3) New starting compound: GDP => dGDP. dGDP + Thioredoxin disulfide + H2O <=> GDP + Thioredoxin (R02019, EC 1.17.4.1). Catalysed by ribonucleoside-diphosphate reductase alpha chain: CCNA_01966, CCNA_03607; ribonucleoside-diphosphate reductase beta chain: CCNA_00261.
(4) dGDP => dGTP. ATP + dGDP <=> ADP + dGTP (R01857, EC 2.7.4.6). Catalysed by nucleoside-diphosphate kinase: CCNA_01770.
(5) New starting compound: CDP => dCDP. dCDP + Thioredoxin disulfide + H2O <=> Thioredoxin + CDP (R02024, EC 1.17.4.1). Catalysed by ribonucleoside-diphosphate reductase alpha chain: CCNA_01966, CCNA_03607; ribonucleoside-diphosphate reductase beta chain: CCNA_00261.
(6) dCDP <=> dCTP. ATP + dCDP <=> ADP + dCTP (R02326, EC 2.7.4.6). Catalysed by nucleoside-diphosphate kinase: CCNA_01770.
(7) New starting compound: UDP => dUDP. Reaction R02018 (CCNA_01966, CCNA_03607, CCNA_00261), as in step 1 of reaction sequence 1.
(8) dUDP <=> dUTP. Reaction R02331 (CCNA_01770), as in step 2 of reaction sequence 1.

## Reaction sequence 4
(1) L-Glutamine => Carbamoyl phosphate. 2 ATP + L-Glutamine + HCO3- + H2O <=> 2 ADP + Orthophosphate + L-Glutamate + Carbamoyl phosphate (R00575, EC 6.3.5.5). Catalysed by carbamoyl-phosphate synthase large subunit: CCNA_02994; carbamoyl-phosphate synthase small subunit: CCNA_02925.
(2) Carbamoyl phosphate => N-Carbamoyl-L-aspartate. Carbamoyl phosphate + L-Aspartate <=> Orthophosphate + N-Carbamoyl-L-aspartate (R01397, EC 2.1.3.2). Catalysed by aspartate carbamoyltransferase catalytic subunit: CCNA_02525.
(3) N-Carbamoyl-L-aspartate <=> (S)-Dihydroorotate. (S)-Dihydroorotate + H2O <=> N-Carbamoyl-L-aspartate (R01993, EC 3.5.2.3). Catalysed by dihydroorotase: CCNA_00392, CCNA_02526.
(4) (S)-Dihydroorotate <=> Orotate. (S)-Dihydroorotate + Quinone <=> Orotate + Hydroquinone (R01868, EC 1.3.5.2). Catalysed by dihydroorotate dehydrogenase: CCNA_00562.
(5) Orotate + 5-Phospho-alpha-D-ribose 1-diphosphate <=> Orotidine 5'-phosphate. Orotidine 5'-phosphate + Diphosphate <=> Orotate + 5-Phospho-alpha-D-ribose 1-diphosphate (R01870, EC 2.4.2.10). Catalysed by orotate phosphoribosyltransferase: CCNA_01624.
(6) Orotidine 5'-phosphate => UMP. Orotidine 5'-phosphate <=> UMP + CO2 (R00965, EC 4.1.1.23). Catalysed by orotidine-5'-phosphate decarboxylase: CCNA_00104.

## Further reactions
* Uracil => (Z)-3-Ureidoacrylate peracid. Uracil + Reduced FMN + Oxygen <=> (Z)-3-Ureidoacrylate peracid + FMN (R09936, EC 1.14.99.46). Catalysed by pyrimidine oxygenase: CCNA_01227, CCNA_02888.
* (Z)-3-Ureidoacrylate peracid => (Z)-3-Peroxyaminoacrylate. (Z)-3-Ureidoacrylate peracid + H2O <=> (Z)-3-Peroxyaminoacrylate + Carbamate (R09947, EC 3.5.1.110). Catalysed by ureidoacrylate peracid hydrolase: CCNA_02885.
* Uracil => UMP. UMP + Diphosphate <=> Uracil + 5-Phospho-alpha-D-ribose 1-diphosphate (R00966, EC 2.4.2.9). Catalysed by uracil phosphoribosyltransferase: CCNA_02351.
* UMP => Uridine. UMP + H2O <=> Uridine + Orthophosphate (R00963, EC 3.1.3.5). Catalysed by 5'/3'-nucleotidase: CCNA_02077.
* dUMP => dUDP. ATP + dUMP <=> ADP + dUDP (R02098, EC 2.7.4.9). Catalysed by dTMP kinase: CCNA_01900.
* dUMP => Deoxyuridine. dUMP + H2O <=> Deoxyuridine + Orthophosphate (R02102, EC 3.1.3.5, 3.1.3.89). Catalysed by 5'/3'-nucleotidase: CCNA_02077; 5'-nucleotidase: CCNA_03892.
* dTMP => Thymidine. dTMP + H2O <=> Thymidine + Orthophosphate (R01569, EC 3.1.3.5, 3.1.3.89). Catalysed by 5'/3'-nucleotidase: CCNA_02077; 5'-nucleotidase: CCNA_03892.
* dTTP => dTMP. dTTP + H2O <=> dTMP + Diphosphate (R11323, EC 3.6.1.9, 3.6.1.-). Catalysed by nucleoside triphosphate diphosphatase: CCNA_01821; nucleoside triphosphate pyrophosphatase: CCNA_00002, CCNA_02427.
* Ureidoacrylate => Aminoacrylate + Carbamate. Ureidoacrylate + H2O <=> Aminoacrylate + Carbamate (R09980, EC 3.5.1.110). Catalysed by ureidoacrylate peracid hydrolase: CCNA_02885.
* UTP => UMP. UTP + H2O <=> UMP + Diphosphate (R00662, EC 3.6.1.9, 3.6.1.-). Catalysed by nucleoside triphosphate diphosphatase: CCNA_01821; nucleoside triphosphate pyrophosphatase: CCNA_00002, CCNA_02427.
* UTP => 3',5'-Cyclic UMP. UTP <=> 3',5'-Cyclic UMP + Diphosphate (R12998, EC 4.6.1.26). Catalysed by uridylate cyclase: CCNA_02786.
* CTP => CMP. CTP + H2O <=> CMP + Diphosphate (R00515, EC 3.6.1.9, 3.6.1.-). Catalysed by nucleoside triphosphate diphosphatase: CCNA_01821; nucleoside triphosphate pyrophosphatase: CCNA_00002, CCNA_02427.
* CMP => Cytidine. CMP + H2O <=> Cytidine + Orthophosphate (R00511, EC 3.1.3.5). Catalysed by 5'/3'-nucleotidase: CCNA_02077.
* CMP <=> CDP. ATP + CMP <=> ADP + CDP (R00512, EC 2.7.4.25). Catalysed by CMP/dCMP kinase: CCNA_03703.
* dCMP => Deoxycytidine. dCMP + H2O <=> Deoxycytidine + Orthophosphate (R01664, EC 3.1.3.5, 3.1.3.89). Catalysed by 5'/3'-nucleotidase: CCNA_02077; 5'-nucleotidase: CCNA_03892.
* dCMP <=> dCDP. ATP + dCMP <=> ADP + dCDP (R01665, EC 2.7.4.25). Catalysed by CMP/dCMP kinase: CCNA_03703.
* 2'-Deoxy-5-hydroxymethylcytidine-5'-diphosphate => 2'-Deoxy-5-hydroxymethylcytidine-5'-triphosphate. 2'-Deoxy-5-hydroxymethylcytidine-5'-diphosphate + ATP <=> 2'-Deoxy-5-hydroxymethylcytidine-5'-triphosphate + ADP (R00139, EC 2.7.4.6). Catalysed by nucleoside-diphosphate kinase: CCNA_01770.
* Deoxycytidine => Deoxyuridine. Deoxycytidine + H2O <=> Deoxyuridine + Ammonia (R02485, EC 3.5.4.5). Catalysed by cytidine deaminase: CCNA_03107.
* dCTP => dUTP. dCTP + H2O <=> dUTP + Ammonia (R02325, EC 3.5.4.13). Catalysed by dCTP deaminase: CCNA_02320.
* Cytidine => Uridine. Cytidine + H2O <=> Uridine + Ammonia (R01878, EC 3.5.4.5). Catalysed by cytidine deaminase: CCNA_03107.
* 2',3'-Cyclic UMP => 3'-UMP. 2',3'-Cyclic UMP + H2O <=> 3'-UMP (R03538, EC 3.1.4.16). Catalysed by 2',3'-cyclic-nucleotide 2'-phosphodiesterase: CCNA_03353.
* 3'-UMP => Uridine. 3'-UMP + H2O <=> Uridine + Orthophosphate (R01877, EC 3.1.3.6). Catalysed by 5'/3'-nucleotidase: CCNA_02077.
* 2',3'-Cyclic CMP => 3'-CMP. 2',3'-Cyclic CMP + H2O <=> 3'-CMP (R03929, EC 3.1.4.16). Catalysed by 2',3'-cyclic-nucleotide 2'-phosphodiesterase: CCNA_03353.
* 3'-CMP => Cytidine. 3'-CMP + H2O <=> Cytidine + Orthophosphate (R02370, EC 3.1.3.6). Catalysed by 5'/3'-nucleotidase: CCNA_02077.

## Other genes on the map
* CCNA_02886: RutC-family pyrimidine utilization protein

The pathway described above: Pyrimidine metabolism - Caulobacter vibrioides NA1000
KEGG pathway ccs00240
Class: Metabolism > Nucleotide metabolism

## Modules complete in this genome
* Pyrimidine ribonucleotide biosynthesis, UMP => UDP/UTP,CDP/CTP (M00052)
* Deoxyribonucleotide biosynthesis, ADP/GDP/CDP/UDP => dATP/dGTP/dCTP/dUTP (M00053)
* Pyrimidine deoxyribonucleotide biosynthesis, UDP => dTTP (M00938)
